Organism: Pantoea vagans. Proteins placed by automatic annotation (unreviewed entries).

Member: dTDP-4-amino-4,6-dideoxygalactose transaminase (EC 2.6.1.59). Genes: wecE (LK04_18125, A0A0U3KZY7)
  dTDP-4-amino-4,6-dideoxy-alpha-D-galactose + 2-oxoglutarate = dTDP-4-dehydro-6-deoxy-alpha-D-glucose + L-glutamate [RHEA:10368]
Member: UDP-N-acetylglucosamine 2-epimerase (non-hydrolyzing) (EC 5.1.3.14). Genes: wecB (LK04_18150, A0A0U3UF72)
  UDP-N-acetyl-alpha-D-glucosamine = UDP-N-acetyl-alpha-D-mannosamine [RHEA:17213]
Member: UDP-N-acetyl-D-mannosamine dehydrogenase (EC 1.1.1.336). Genes: wecC (LK04_18145, A0A0U3T9F6)
  UDP-N-acetyl-alpha-D-mannosamine + 2 NAD(+) + H2O = UDP-N-acetyl-alpha-D-mannosaminouronate + 2 NADH + 3 H(+) [RHEA:25780]
Member: UDP-N-acetylglucosamine--undecaprenyl-phosphate N-acetylglucosaminephosphotransferase (EC 2.7.8.33). Genes: wecA (LK04_18160, A0A0U3THX4)
  di-trans,octa-cis-undecaprenyl phosphate + UDP-N-acetyl-alpha-D-glucosamine = N-acetyl-alpha-D-glucosaminyl-di-trans,octa-cis-undecaprenyl diphosphate + UMP [RHEA:28090]
Member: lipopolysaccharide N-acetylmannosaminouronosyltransferase (EC 2.4.1.180). Genes: wecG (LK04_18105, A0A0U3BZ52)
  UDP-N-acetyl-alpha-D-mannosaminouronate + N-acetyl-alpha-D-glucosaminyl-di-trans,octa-cis-undecaprenyl diphosphate = beta-D-ManNAcA-(1->4)-alpha-D-GlcNAc-di-trans,octa-cis-undecaprenyl diphosphate + UDP + H(+) [RHEA:28366]
Member: TDP-N-acetylfucosamine:lipid II N-acetylfucosaminyltransferase (EC 2.4.1.325). Genes: wecF (LK04_18115, A0A0U3UVP8)
  beta-D-ManNAcA-(1->4)-alpha-D-GlcNAc-di-trans,octa-cis-undecaprenyl diphosphate + dTDP-4-acetamido-4,6-dideoxy-alpha-D-galactose = alpha-D-FucNAc4-(1->4)-beta-D-ManNAcA-(1->4)-D-GlcNAc-undecaprenyl diphosphate + dTDP + H(+) [RHEA:28759]
Member: dTDP-4-amino-4,6-dideoxy-D-galactose acyltransferase (EC 2.3.1.210). Genes: wecD (LK04_18130, A0A0U3K3I3)
  dTDP-4-amino-4,6-dideoxy-alpha-D-galactose + acetyl-CoA = dTDP-4-acetamido-4,6-dideoxy-alpha-D-galactose + CoA + H(+) [RHEA:34443]
Other members. Genes: wecH (LK04_18595, A0A0U3T8B1), wzyE (LK04_18110, A0A0U3TJY0), wzzE (LK04_18155, A0A0U3UUC9), wzxE (LK04_18120, A0A0U3UW44)

Pathway: enterobacterial common antigen biosynthesis (bacterial outer membrane biogenesis) in Pantoea vagans.
